Organism: Thermobispora bispora DSM 43833. Proteins placed by automatic annotation (unreviewed entries).

Member: aconitate hydratase (EC 4.2.1.3). Genes: Tbis_2276 (D6Y3B1)
  citrate = D-threo-isocitrate [RHEA:10336]
Member: 3-isopropylmalate dehydratase (EC 4.2.1.33). Genes: leuC (Tbis_2802, D6Y685)
  (2R,3S)-3-isopropylmalate = (2S)-2-isopropylmalate [RHEA:32287]

Pathway: propanoate degradation (organic acid metabolism) in Thermobispora bispora DSM 43833.
